UDP-4-deoxy-4-formamido-beta-L-arabinose biosynthesis in Pseudomonas mucidolens

Class: Nucleotide-sugar biosynthesis. Proteins placed by automatic annotation (unreviewed entries).

Sub-pathway: UDP-4-deoxy-4-formamido-beta-L-arabinose from UDP-alpha-D-glucuronate
Step 1 of 3: UDP-glucuronic acid oxidase (UDP-4-keto-hexauronic acid decarboxylating) (EC 1.1.1.305); UDP-4-amino-4-deoxy-L-arabinose formyltransferase (EC 2.1.2.13). Genes: arnA (SAMN05216202_2020, A0A1H2MMW4)
  UDP-alpha-D-glucuronate + NAD(+) = UDP-beta-L-threo-pentopyranos-4-ulose + CO2 + NADH [RHEA:24702]
  UDP-4-amino-4-deoxy-beta-L-arabinose + (6R)-10-formyltetrahydrofolate = UDP-4-deoxy-4-formamido-beta-L-arabinose + (6S)-5,6,7,8-tetrahydrofolate + H(+) [RHEA:24706]
